Predicted complex ALDOA-ALDOB-ALDOC
Organism: Homo sapiens
Complex Portal accession: CPX-10692

Components:
- ALDOA (Fructose-bisphosphate aldolase A, UniProt P04075)
- ALDOB (Fructose-bisphosphate aldolase B, UniProt P05062)
- ALDOC (Fructose-bisphosphate aldolase C, UniProt P09972)

hu.MAP: huMAP3_01143.1
Evidence: machine learning method evidence used in automatic assertion (ECO:0008004)